Pathway: DNA replication - Pseudomonas rhizosphaerae
KEGG pathway prh03030
Organism: Pseudomonas rhizosphaerae (Prokaryotes > Bacteria > other Gammaproteobacteria > Pseudomonas)
Derived from the reference map by orthology, which does not show that the pathway is active here.
Class: Genetic Information Processing > Replication and repair

## Genes
* LT40_02205: DNA polymerase III subunit epsilon [K02342; EC 2.7.7.7]
* LT40_14365: DNA polymerase III subunit epsilon [K02342; EC 2.7.7.7]
* LT40_19425: DNA polymerase III subunit epsilon [K02342; EC 2.7.7.7]
* LT40_00485: DNA polymerase III subunit alpha [K02337; EC 2.7.7.7]
* LT40_00745: DNA polymerase III subunit delta' [K02341; EC 2.7.7.7]
* LT40_19170: DNA polymerase III subunit delta [K02340; EC 2.7.7.7]
* LT40_03165: DNA polymerase III subunit chi [K02339; EC 2.7.7.7]
* LT40_16310: DNA polymerase III subunit beta [K02338; EC 2.7.7.7]
* LT40_13980: DNA helicase [K02314; EC 5.6.2.3]
* LT40_18325: DNA primase [K02316; EC 2.7.7.101]
* LT40_18820: single-stranded DNA-binding protein [K03111]
* rnhA (LT40_02200): ribonuclease H [K03469; EC 3.1.26.4]
* rnhB (LT40_00480): ribonuclease HII [K03470; EC 3.1.26.4]
* LT40_15960: DNA polymerase I [K02335; EC 2.7.7.7]
* LT40_09155: NAD-dependent DNA ligase LigA [K01972; EC 6.5.1.2]
